Heme biosynthesis in Bryobacterales bacterium F-183

Genome GCA_016865505.2 (Acidobacteriota); 11 of 14 orthologous groups present.

- GlnS, Glutamyl-tRNA synthetase (COG0008; EC 6.1.1.17): F183_A18300 (BDC49514.1, 561 aa), F183_A18310 (BDC49515.1, 475 aa), F183_A32890 (BDC50973.1, 253 aa)
- HemA, Glutamyl-tRNA reductase (COG0373; EC 1.2.1.70): F183_A50360 (BDC52721.1, 425 aa)
- HemL, Glutamate-1-semialdehyde aminotransferase (COG0001; EC 5.4.3.8): F183_A27310 (BDC50415.1, 420 aa), F183_A28950 (BDC50579.1, 2579 aa)
- HemB, Delta-aminolevulinic acid dehydratase (porphobilinogen synthase) (COG0113; EC 4.2.1.24): F183_A25110 (BDC50195.1, 327 aa)
- HemC, Porphobilinogen deaminase (COG0181; EC 2.5.1.61): F183_A50370 (BDC52722.1, 297 aa)
- HemD, Uroporphyrinogen-III synthase (COG1587; EC 4.2.1.75): F183_A50380 (BDC52723.1, 241 aa)
- HemE, Uroporphyrinogen-III decarboxylase (COG0407; EC 4.1.1.37): F183_A34740 (BDC51158.1, 305 aa), F183_A38480 (BDC51532.1, 345 aa)
- HemN, Coproporphyrinogen III oxidase, SAM-dependent (COG0635; EC 1.3.98.3): F183_A19170 (BDC49601.1, 364 aa)
- HemY, Protoporphyrinogen IX oxidase (COG1232; EC 1.3.3.4): F183_A25920 (BDC50276.1, 501 aa), F183_A38490 (BDC51533.1, 451 aa), F183_A51460 (BDC52831.1, 504 aa)
- HemH, Protoheme ferro-lyase (ferrochelatase) (COG0276; EC 4.99.1.1): F183_A47310 (BDC52416.1, 324 aa)
- CysG2, Siroheme synthase (precorrin-2 oxidase/ferrochelatase domain) (COG1648; EC 1.3.1.76): F183_A47670 (BDC52452.1, 167 aa)
Not found in this genome: HemF (COG0408), FldA (COG0716), HemJ (COG1981)
